MapMan bin: RNA biosynthesis > RNA polymerase II-dependent transcription > transcription co-activation > MEDIATOR complex > head module > component MED30
Species: Durio zibethinus
Database: MapMan bin assignment (PLAZA 5.0)
Identifier: 15.3.4.4.1.10
Parent bin: RNA biosynthesis > RNA polymerase II-dependent transcription > transcription co-activation > MEDIATOR complex > head module

Genes assigned to this bin (1):
- Duzib205G0229
